Valine, leucine and isoleucine biosynthesis - Microcystis ichthyoblabe
KEGG pathway micd00290
Organism: Microcystis ichthyoblabe (Prokaryotes > Bacteria > Cyanobacteriota > Microcystis)
Derived from the reference map by orthology, which does not show that the pathway is active here.
Only part of this genome's gene assignments is listed here.
Class: Metabolism > Amino acid metabolism

Valine/isoleucine biosynthesis, pyruvate => valine / 2-oxobutanoate => isoleucine (module M00019, complete in this genome)
1. Pyruvate => (S)-2-Acetolactate. (S)-2-Acetolactate + CO2 <=> 2 Pyruvate (R00226, EC 2.2.1.6). Catalysed by acetolactate synthase I/III small subunit: ilvN (ACQY1Y_13450).
2. (S)-2-Acetolactate <=> 3-Hydroxy-3-methyl-2-oxobutanoic acid (R05071, EC 1.1.1.86). Catalysed by ketol-acid reductoisomerase: ilvC (ACQY1Y_13825).
3. 3-Hydroxy-3-methyl-2-oxobutanoic acid <=> (R)-2,3-Dihydroxy-3-methylbutanoate. (R)-2,3-Dihydroxy-3-methylbutanoate + NADP+ <=> 3-Hydroxy-3-methyl-2-oxobutanoic acid + NADPH + H+ (R04440, EC 1.1.1.86). Catalysed by ketol-acid reductoisomerase: ilvC.
* Alternative to steps 2-3: (S)-2-Acetolactate => (R)-2,3-Dihydroxy-3-methylbutanoate. (R)-2,3-Dihydroxy-3-methylbutanoate + NADP+ <=> (S)-2-Acetolactate + NADPH + H+ (R04439, EC 1.1.1.86). Catalysed by ketol-acid reductoisomerase: ilvC.
4. (R)-2,3-Dihydroxy-3-methylbutanoate => 3-Methyl-2-oxobutanoic acid. (R)-2,3-Dihydroxy-3-methylbutanoate <=> 3-Methyl-2-oxobutanoic acid + H2O (R04441, EC 4.2.1.9). Catalysed by dihydroxy-acid dehydratase: ilvD (ACQY1Y_10815).
5. 3-Methyl-2-oxobutanoic acid => L-Valine. Reaction R01214.
6. New starting compound: 2-Oxobutanoate => (S)-2-Aceto-2-hydroxybutanoate. Pyruvate + 2-Oxobutanoate <=> (S)-2-Aceto-2-hydroxybutanoate + CO2 (R08648, EC 2.2.1.6). Catalysed by acetolactate synthase I/III small subunit: ilvN.
7. (S)-2-Aceto-2-hydroxybutanoate <=> (R)-3-Hydroxy-3-methyl-2-oxopentanoate (R05069, EC 1.1.1.86). Catalysed by ketol-acid reductoisomerase: ilvC.
8. (R)-3-Hydroxy-3-methyl-2-oxopentanoate <=> (R)-2,3-Dihydroxy-3-methylpentanoate. (R)-2,3-Dihydroxy-3-methylpentanoate + NADP+ <=> (R)-3-Hydroxy-3-methyl-2-oxopentanoate + NADPH + H+ (R05068, EC 1.1.1.86). Catalysed by ketol-acid reductoisomerase: ilvC.
9. (R)-2,3-Dihydroxy-3-methylpentanoate => (S)-3-Methyl-2-oxopentanoic acid. (R)-2,3-Dihydroxy-3-methylpentanoate <=> (S)-3-Methyl-2-oxopentanoic acid + H2O (R05070, EC 4.2.1.9). Catalysed by dihydroxy-acid dehydratase: ilvD.
10. (S)-3-Methyl-2-oxopentanoic acid => L-Isoleucine. Reaction R02199.

Leucine biosynthesis, 2-oxoisovalerate => 2-oxoisocaproate (module M00432, complete in this genome)
1. 3-Methyl-2-oxobutanoic acid + Acetyl-CoA => alpha-Isopropylmalate. alpha-Isopropylmalate + CoA <=> Acetyl-CoA + 3-Methyl-2-oxobutanoic acid + H2O (R01213, EC 2.3.3.13). Catalysed by 2-isopropylmalate synthase: ACQY1Y_17230.
2. alpha-Isopropylmalate <=> (2R,3S)-3-Isopropylmalate. alpha-Isopropylmalate <=> 2-Isopropylmaleate + H2O (R03968, EC 4.2.1.33). Catalysed by 3-isopropylmalate/(R)-2-methylmalate dehydratase large subunit: leuC (ACQY1Y_23615); 3-isopropylmalate/(R)-2-methylmalate dehydratase small subunit: leuD (ACQY1Y_04105). Then: (2R,3S)-3-Isopropylmalate <=> 2-Isopropylmaleate + H2O (R04001, EC 4.2.1.33). Catalysed by 3-isopropylmalate/(R)-2-methylmalate dehydratase large subunit: leuC; 3-isopropylmalate/(R)-2-methylmalate dehydratase small subunit: leuD.
3. (2R,3S)-3-Isopropylmalate => 4-Methyl-2-oxopentanoate. Reaction R04426 then R01652.

Further reactions
* L-Threonine => 2-Oxobutanoate. L-Threonine <=> 2-Oxobutanoate + Ammonia (R00996, EC 4.3.1.19). Catalysed by threonine dehydratase: ilvA (ACQY1Y_03105).
* (R)-2-Methylmalate => 2-Methylmaleate. (R)-2-Methylmalate <=> 2-Methylmaleate + H2O (R03896, EC 4.2.1.35). Catalysed by 3-isopropylmalate/(R)-2-methylmalate dehydratase large subunit: leuC; 3-isopropylmalate/(R)-2-methylmalate dehydratase small subunit: leuD.
* 2-Methylmaleate => D-erythro-3-Methylmalate. 2-Methylmaleate + H2O <=> D-erythro-3-Methylmalate (R03898, EC 4.2.1.35). Catalysed by 3-isopropylmalate/(R)-2-methylmalate dehydratase large subunit: leuC; 3-isopropylmalate/(R)-2-methylmalate dehydratase small subunit: leuD.

Modules complete in this genome
* Valine/isoleucine biosynthesis, pyruvate => valine / 2-oxobutanoate => isoleucine (M00019)
* Isoleucine biosynthesis, threonine => 2-oxobutanoate => isoleucine (M00570)
* Leucine biosynthesis, 2-oxoisovalerate => 2-oxoisocaproate (M00432)
